Organism: Elaeis guineensis
Source: MapMan bin assignment (PLAZA 5.0)

Genes assigned to this bin (4):
p5.00_sc00013_p0069, p5.00_sc00013_p0227, p5.00_sc00023_p0036, p5.00_sc00049_p0001

MapMan bin: Protein homeostasis > proteolysis > metallopeptidase activities > FtsH endopeptidase activities > FtsH plastidial protease complexes > component FtsH1/2/5/6/8
Identifier: 19.4.5.8.2.1
Parent bin: Protein homeostasis > proteolysis > metallopeptidase activities > FtsH endopeptidase activities > FtsH plastidial protease complexes
